Ubiquinone and other terpenoid-quinone biosynthesis - Nissabacter sp. SGAir0207
KEGG pathway nig00130
Organism: Nissabacter sp. SGAir0207 (Prokaryotes > Bacteria > Enterobacteria > Nissabacter)
The steps and any description are KEGG's general ones. This genome's genes are matched to them by orthology.
Class: Metabolism > Metabolism of cofactors and vitamins

Menaquinone biosynthesis, chorismate (+ polyprenyl-PP) => menaquinol (module M00116, complete in this genome)
Step 1: Chorismate <=> Isochorismate (R01717, EC 5.4.4.2). Catalysed by menaquinone-specific isochorismate synthase: C1N62_05115.
Step 2: Isochorismate => 2-Succinyl-5-enolpyruvyl-6-hydroxy-3-cyclohexene-1-carboxylate. Isochorismate + 2-Oxoglutarate <=> 2-Succinyl-5-enolpyruvyl-6-hydroxy-3-cyclohexene-1-carboxylate + CO2 (R08165, EC 2.2.1.9). Catalysed by 2-succinyl-5-enolpyruvyl-6-hydroxy-3-cyclohexene-1-carboxylate synthase: C1N62_05120.
Step 3: 2-Succinyl-5-enolpyruvyl-6-hydroxy-3-cyclohexene-1-carboxylate => (1R,6R)-6-Hydroxy-2-succinylcyclohexa-2,4-diene-1-carboxylate. 2-Succinyl-5-enolpyruvyl-6-hydroxy-3-cyclohexene-1-carboxylate <=> (1R,6R)-6-Hydroxy-2-succinylcyclohexa-2,4-diene-1-carboxylate + Pyruvate (R08166, EC 4.2.99.20). Catalysed by 2-succinyl-6-hydroxy-2,4-cyclohexadiene-1-carboxylate synthase: C1N62_05125.
Step 4: (1R,6R)-6-Hydroxy-2-succinylcyclohexa-2,4-diene-1-carboxylate => 2-Succinylbenzoate. 2-Succinylbenzoate + H2O <=> (1R,6R)-6-Hydroxy-2-succinylcyclohexa-2,4-diene-1-carboxylate (R04031, EC 4.2.1.113). Catalysed by o-succinylbenzoate synthase: C1N62_05135.
Step 5: 2-Succinylbenzoate => 2-Succinylbenzoyl-CoA. ATP + 2-Succinylbenzoate + CoA <=> AMP + Diphosphate + 2-Succinylbenzoyl-CoA (R04030, EC 6.2.1.26). Catalysed by o-succinylbenzoate---CoA ligase: C1N62_05140.
Step 6: 2-Succinylbenzoyl-CoA <=> 1,4-Dihydroxy-2-naphthoyl-CoA. 2-Succinylbenzoyl-CoA <=> 1,4-Dihydroxy-2-naphthoyl-CoA + H2O (R07263, EC 4.1.3.36). Catalysed by naphthoate synthase: C1N62_05130.
Step 7: 1,4-Dihydroxy-2-naphthoyl-CoA => 1,4-Dihydroxy-2-naphthoate. 1,4-Dihydroxy-2-naphthoyl-CoA + H2O <=> 1,4-Dihydroxy-2-naphthoate + CoA (R07262, EC 3.1.2.28). Catalysed by 1,4-dihydroxy-2-naphthoyl-CoA hydrolase: C1N62_09420.
Step 8: 1,4-Dihydroxy-2-naphthoate + all-trans-Polyprenyl diphosphate => Demethylmenaquinol. all-trans-Polyprenyl diphosphate + 1,4-Dihydroxy-2-naphthoate <=> Demethylmenaquinol + Diphosphate + CO2 (R10757, EC 2.5.1.74). Catalysed by 1,4-dihydroxy-2-naphthoate polyprenyltransferase: C1N62_16870.
Step 9: Demethylmenaquinol => Menaquinol. Demethylmenaquinol + S-Adenosyl-L-methionine <=> Menaquinol + S-Adenosyl-L-homocysteine (R09736, EC 2.1.1.163). Catalysed by demethylmenaquinone methyltransferase / 2-methoxy-6-polyprenyl-1,4-benzoquinol methylase: C1N62_16215.

Ubiquinone biosynthesis, prokaryotes, chorismate (+ polyprenyl-PP) => ubiquinol (module M00117, complete in this genome)
Step 1: Chorismate <=> 4-Hydroxybenzoate. 4-Hydroxybenzoate + Pyruvate <=> Chorismate (R01302, EC 4.1.3.40). Catalysed by chorismate lyase: C1N62_15780.
Step 2: 4-Hydroxybenzoate + all-trans-Polyprenyl diphosphate => 4-Hydroxy-3-polyprenylbenzoate. all-trans-Polyprenyl diphosphate + 4-Hydroxybenzoate <=> 4-Hydroxy-3-polyprenylbenzoate + Diphosphate (R05000, EC 2.5.1.39). Catalysed by 4-hydroxybenzoate polyprenyltransferase: ubiA (C1N62_15775).
Step 3: 4-Hydroxy-3-polyprenylbenzoate => 2-Polyprenylphenol. 2-Polyprenylphenol + CO2 <=> 4-Hydroxy-3-polyprenylbenzoate (R04985, EC 4.1.1.98). Catalysed by 4-hydroxy-3-polyprenylbenzoate decarboxylase: C1N62_16165; flavin prenyltransferase: C1N62_04885.
Step 4: 2-Polyprenylphenol => 2-Polyprenyl-6-hydroxyphenol. 2-Polyprenylphenol + NADPH + H+ + Oxygen <=> 2-Polyprenyl-6-hydroxyphenol + NADP+ + H2O (R08768, EC 1.14.13.240). Catalysed by 2-polyprenylphenol 6-hydroxylase: C1N62_02880.
Step 5: 2-Polyprenyl-6-hydroxyphenol => 2-Polyprenyl-6-methoxyphenol. 2-Polyprenyl-6-hydroxyphenol + S-Adenosyl-L-methionine <=> 2-Polyprenyl-6-methoxyphenol + S-Adenosyl-L-homocysteine (R08769, EC 2.1.1.222). Catalysed by 2-polyprenyl-6-hydroxyphenyl methylase / 3-demethylubiquinone-9 3-methyltransferase: C1N62_05180.
Step 6: 2-Polyprenyl-6-methoxyphenol => 2-Methoxy-6-all-trans-polyprenyl-1,4-benzoquinol. 2-Polyprenyl-6-methoxyphenol + Oxygen <=> 2-Methoxy-6-all-trans-polyprenyl-1,4-benzoquinol + H2O (R12658, EC 1.14.13.-). Catalysed by 2-octaprenyl-6-methoxyphenol hydroxylase: C1N62_02875.
Step 7: 2-Methoxy-6-all-trans-polyprenyl-1,4-benzoquinol => 5-Methoxy-2-methyl-3-(all-trans-polyprenyl)benzene-1,4-diol. S-Adenosyl-L-methionine + 2-Methoxy-6-all-trans-polyprenyl-1,4-benzoquinol <=> S-Adenosyl-L-homocysteine + 5-Methoxy-2-methyl-3-(all-trans-polyprenyl)benzene-1,4-diol (R09737, EC 2.1.1.201). Catalysed by demethylmenaquinone methyltransferase / 2-methoxy-6-polyprenyl-1,4-benzoquinol methylase: C1N62_16215.
Step 8: 5-Methoxy-2-methyl-3-(all-trans-polyprenyl)benzene-1,4-diol => 3-Demethylubiquinol. 5-Methoxy-2-methyl-3-(all-trans-polyprenyl)benzene-1,4-diol + Reduced acceptor + Oxygen <=> 3-Demethylubiquinol + Acceptor + H2O (R12067, EC 1.14.99.60). Catalysed by 3-demethoxyubiquinol 3-hydroxylase: C1N62_12105.
Step 9: 3-Demethylubiquinol => Ubiquinol. S-Adenosyl-L-methionine + 3-Demethylubiquinol <=> S-Adenosyl-L-homocysteine + Ubiquinol (R12657, EC 2.1.1.64). Catalysed by 2-polyprenyl-6-hydroxyphenyl methylase / 3-demethylubiquinone-9 3-methyltransferase: C1N62_05180.

Further reactions
Phylloquinone => Phylloquinol. Phylloquinone + NADH + H+ <=> Phylloquinol + NAD+ (R03816, EC 1.6.5.2). Catalysed by NAD(P)H dehydrogenase (quinone): C1N62_22090; NAD(P)H dehydrogenase (quinone): C1N62_00685.
Links 2-Polyprenyl-3-methyl-6-methoxy-1,4-benzoquinone and 2-Polyprenyl-3-methyl-5-hydroxy-6-methoxy-1,4-benzoquinone. 2-Polyprenyl-3-methyl-6-methoxy-1,4-benzoquinone + Reduced acceptor + Oxygen <=> 2-Polyprenyl-3-methyl-5-hydroxy-6-methoxy-1,4-benzoquinone + Acceptor + H2O (R08775, EC 1.14.13.-). Catalysed by 3-demethoxyubiquinol 3-hydroxylase: C1N62_12105.
Menaquinone => Menaquinol. Menaquinone + H+ + NADH <=> Menaquinol + NAD+ (R02964, EC 1.6.5.2). Catalysed by NAD(P)H dehydrogenase (quinone): C1N62_22090; NAD(P)H dehydrogenase (quinone): C1N62_00685.
2-Polyprenyl-6-methoxyphenol + Oxygen <=> 2-Polyprenyl-6-methoxy-1,4-benzoquinone + H2O (R08773, EC 1.14.13.-). Catalysed by 2-octaprenyl-6-methoxyphenol hydroxylase: C1N62_02875.
2-Polyprenyl-6-methoxy-1,4-benzoquinone + S-Adenosyl-L-methionine <=> 2-Polyprenyl-3-methyl-6-methoxy-1,4-benzoquinone + S-Adenosyl-L-homocysteine (R08774). Catalysed by demethylmenaquinone methyltransferase / 2-methoxy-6-polyprenyl-1,4-benzoquinol methylase: C1N62_16215.

Modules complete in this genome
Menaquinone biosynthesis, chorismate (+ polyprenyl-PP) => menaquinol (M00116)
Ubiquinone biosynthesis, prokaryotes, chorismate (+ polyprenyl-PP) => ubiquinol (M00117)
Ubiquinone biosynthesis, O2-independent, prokaryotes, chorismate (+ polyprenyl-PP) => ubiquinol (M00989)
